Organism: Roseibium alexandrii DFL-11. Proteins placed by automatic annotation (unreviewed entries).

Sub-pathway: phosphatidylethanolamine from CDP-diacylglycerol
Step 2 of 2: phosphatidylserine decarboxylase (EC 4.1.1.65). Genes: psd (SADFL11_1809, A0A5E8GZT8)
  a 1,2-diacyl-sn-glycero-3-phospho-L-serine + H(+) = a 1,2-diacyl-sn-glycero-3-phosphoethanolamine + CO2 [RHEA:20828]

Pathway: phosphatidylethanolamine biosynthesis (phospholipid metabolism) in Roseibium alexandrii DFL-11.
